L-proline degradation into L-glutamate in Actinopolyspora mortivallis

Class: Amino-acid degradation. Proteins placed by automatic annotation (unreviewed entries).

Sub-pathway: L-glutamate from L-proline
Step 1 of 2: proline dehydrogenase (EC 1.5.5.2). Genes: CEP50_00885 (A0A2T0H179)
  L-proline + a quinone = (S)-1-pyrroline-5-carboxylate + a quinol + H(+) [RHEA:23784]
Step 2 of 2: L-glutamate gamma-semialdehyde dehydrogenase (EC 1.2.1.88). Genes: pruA (CEP50_00890, A0A2T0H1A5)
  L-glutamate 5-semialdehyde + NAD(+) + H2O = L-glutamate + NADH + 2 H(+) [RHEA:30235]
